EMBL GEMs Mycobacterium szulgai DSM 44166: Transport, Inner Membrane
Organism: Mycobacterium szulgai DSM 44166
67 reactions and 19 genes.
The model file names no subsystems; reactions are grouped by the subsystem or pathway that their identifiers have in BiGG, VMH, KEGG or MetaCyc, so a group may be only a fragment of its pathway.

reaction | equation | compartment | EC | gene rule | PMID
12DGR141tipp: 1,2 diacylglycerol transport via flipping (periplasm to cytoplasm, n-C14:1) | 1,2-Diacyl-sn-glycerol (ditetradec-7-enoyl, n-C14:1) [periplasm] => 1,2-Diacyl-sn-glycerol (ditetradec-7-enoyl, n-C14:1) [cytosol] | several | - | - | -
12DGR161tipp: 1,2 diacylglycerol transport via flipping (periplasm to cytoplasm, n-C16:1) | 1,2-Diacyl-sn-glycerol (dihexadec-9-enoyl, n-C16:1) [periplasm] => 1,2-Diacyl-sn-glycerol (dihexadec-9-enoyl, n-C16:1) [cytosol] | several | - | - | -
12DGR180tipp: 1,2 diacylglycerol transport via flipping (periplasm to cytoplasm, n-C18:0) | 1,2-Diacyl-sn-glycerol (dioctadecanoyl, n-C18:0) [periplasm] => 1,2-Diacyl-sn-glycerol (dioctadecanoyl, n-C18:0) [cytosol] | several | - | - | -
2AGPE120tipp: 2-Acyl-sn-glycero-3-phosphoethanolamine (n-C12:0) transporter via facilitated diffusion (periplasm) | 2-Acyl-sn-glycero-3-phosphoethanolamine (n-C12:0) [periplasm] => 2-Acyl-sn-glycero-3-phosphoethanolamine (n-C12:0) [cytosol] | several | - | - | -
2AGPE140tipp: 2-Acyl-sn-glycero-3-phosphoethanolamine (n-C14:0) transporter via facilitated diffusion (periplasm) | 2-Acyl-sn-glycero-3-phosphoethanolamine (n-C14:0) [periplasm] => 2-Acyl-sn-glycero-3-phosphoethanolamine (n-C14:0) [cytosol] | several | - | - | -
2AGPE160tipp: 2-Acyl-sn-glycero-3-phosphoethanolamine (n-C16:0) transporter via facilitated diffusion (periplasm) | 2-Acyl-sn-glycero-3-phosphoethanolamine (n-C16:0) [periplasm] => 2-Acyl-sn-glycero-3-phosphoethanolamine (n-C16:0) [cytosol] | several | - | - | -
2AGPE180tipp: 2-Acyl-sn-glycero-3-phosphoethanolamine (n-C18:0) transporter via facilitated diffusion (periplasm) | 2-Acyl-sn-glycero-3-phosphoethanolamine (n-C18:0) [periplasm] => 2-Acyl-sn-glycero-3-phosphoethanolamine (n-C18:0) [cytosol] | several | - | - | -
2AGPE181tipp: 2-Acyl-sn-glycero-3-phosphoethanolamine (n-C18:1) transporter via facilitated diffusion (periplasm) | 2-Acyl-sn-glycero-3-phosphoethanolamine (n-C18:1) [periplasm] => 2-Acyl-sn-glycero-3-phosphoethanolamine (n-C18:1) [cytosol] | several | - | - | -
2AGPG120tipp: 2-Acyl-sn-glycero-3-phosphoglycerol (n-C12:0) transporter via facilitated diffusion (periplasm) | 2-Acyl-sn-glycero-3-phosphoglycerol (n-C12:0) [periplasm] => 2-Acyl-sn-glycero-3-phosphoglycerol (n-C12:0) [cytosol] | several | - | - | -
2AGPG140tipp: 2-Acyl-sn-glycero-3-phosphoglycerol (n-C14:0) transporter via facilitated diffusion (periplasm) | 2-Acyl-sn-glycero-3-phosphoglycerol (n-C14:0) [periplasm] => 2-Acyl-sn-glycero-3-phosphoglycerol (n-C14:0) [cytosol] | several | - | - | -
2AGPG161tipp: 2-Acyl-sn-glycero-3-phosphoglycerol (n-C16:1) transporter via facilitated diffusion (periplasm) | 2-Acyl-sn-glycero-3-phosphoglycerol (n-C16:1) [periplasm] => 2-Acyl-sn-glycero-3-phosphoglycerol (n-C16:1) [cytosol] | several | - | - | -
2AGPG181tipp: 2-Acyl-sn-glycero-3-phosphoglycerol (n-C18:1) transporter via facilitated diffusion (periplasm) | 2-Acyl-sn-glycero-3-phosphoglycerol (n-C18:1) [periplasm] => 2-Acyl-sn-glycero-3-phosphoglycerol (n-C18:1) [cytosol] | several | - | - | -
4HOXPACt2pp: 4 hydroxyphenylacetate transport in via proton symport periplasm | H+ [periplasm] + 4-Hydroxyphenylacetate [periplasm] => H+ [cytosol] + 4-Hydroxyphenylacetate [cytosol] | several | - | WP_085668730.1 or WP_085671084.1 | -
ACMUMptspp: N-acetylmuramate transport via PEP:Pyr PTS (periplasm) | Phosphoenolpyruvate [cytosol] + N-Acetylmuramate [periplasm] => N-acetylmuramate 6-phosphate [cytosol] + Pyruvate [cytosol] | several | - | - | -
ARGabcpp: L-arginine transport via ABC system (periplasm) | ATP [cytosol] + H2O [cytosol] + L-Arginine [periplasm] => ADP [cytosol] + L-Arginine [cytosol] + H+ [cytosol] + Phosphate [cytosol] | several | 3.6.3.21 | WP_085672334.1 and WP_085672723.1 | -
ASO3t4pp: Arsenite transporter via sodium antiport (periplasm) | Arsenite [cytosol] + Sodium [periplasm] => Sodium [cytosol] + Arsenite [periplasm] | several | - | WP_083111062.1 | -
ASO3t8pp: Arsenite efflux via ATP hydrolysis (periplasm) | Arsenite [cytosol] + ATP [cytosol] + H2O [cytosol] => ADP [cytosol] + H+ [cytosol] + Phosphate [cytosol] + Arsenite [periplasm] | several | 3.6.3.16 | WP_085670170.1 | -
BTOHt2rpp: Butanol transport via proton symport (periplasm) | H+ [periplasm] + Butanol [periplasm] <=> H+ [cytosol] + Butanol [cytosol] | several | - | - | -
BUTt2rpp: Butyrate transport via proton symport, reversible (periplasm) | Butyrate (n-C4:0) [periplasm] + H+ [periplasm] <=> Butyrate (n-C4:0) [cytosol] + H+ [cytosol] | several | - | - | -
CA2abcpp: Calcium transport via ABC system (periplasm) | ATP [cytosol] + H2O [cytosol] + Calcium [periplasm] => ADP [cytosol] + Calcium [cytosol] + H+ [cytosol] + Phosphate [cytosol] | several | 3.6.3.8 | WP_085670309.1 | -
CO2tpp: CO2 transporter via diffusion (periplasm) | CO2 [periplasm] <=> CO2 [cytosol] | several | - | none (spontaneous) | -
CRNt2rpp: L-carnitine outward transport (H+ antiport) | L-Carnitine [periplasm] + H+ [periplasm] <=> L-Carnitine [cytosol] + H+ [cytosol] | several | - | - | -
ETOHtrpp: Ethanol reversible transport via diffusion (periplasm) | Ethanol [periplasm] <=> Ethanol [cytosol] | several | - | none (spontaneous) | -
FE2Gabcpp: Iron (II) transport via ABC system (GTP) (periplasm) | GTP [cytosol] + H2O [cytosol] + Fe2+ [periplasm] => Fe2+ [cytosol] + GDP [cytosol] + H+ [cytosol] + Phosphate [cytosol] | several | - | WP_083114204.1 | -
FE3Gabcpp: Iron (III) transport via ABC system (GTP) (periplasm) | GTP [cytosol] + H2O [cytosol] + Fe3+ [periplasm] => Fe3+ [cytosol] + GDP [cytosol] + H+ [cytosol] + Phosphate [cytosol] | several | - | WP_083114204.1 | -
FEENTER2tpp: Enterochelin transport2 via ABC system periplasm | ATP [cytosol] + Enterochelin [cytosol] + H2O [cytosol] => ADP [cytosol] + H+ [cytosol] + Phosphate [cytosol] + Enterochelin [periplasm] | several | - | WP_085670568.1 | -
FEENTERtpp: Enterochelin transport (secretion) | Enterochelin [cytosol] + H+ [periplasm] => H+ [cytosol] + Enterochelin [periplasm] | several | - | WP_085672714.1 | -
GLCNt2rpp: D-gluconate transport via proton symport, reversible (periplasm) | D-Gluconate [periplasm] + H+ [periplasm] <=> D-Gluconate [cytosol] + H+ [cytosol] | several | - | - | -
GLYCtpp: Glycerol transport via channel (periplasm) | Glycerol [cytosol] <=> Glycerol [periplasm] | several | - | none (spontaneous) | -
H2Otpp: H2O transport via diffusion (periplasm) | H2O [periplasm] <=> H2O [cytosol] | several | - | none (spontaneous) | -
H2tpp: Hydrogen transport diffusion (periplasm) | H2 [periplasm] <=> H2 [cytosol] | several | - | none (spontaneous) | -
HEXt2rpp: Hexanoate transport via proton symport, reversible (periplasm) | H+ [periplasm] + Hexanoate (n-C6:0) [periplasm] <=> H+ [cytosol] + Hexanoate (n-C6:0) [cytosol] | several | - | - | -
LCTSt3ipp: Lactose transport via proton aniport (periplasm) | Lactose [cytosol] + H+ [periplasm] => H+ [cytosol] + Lactose [periplasm] | several | - | WP_085672365.1 or WP_085672381.1 | -
LYSabcpp: L-lysine transport via ABC system (periplasm) | ATP [cytosol] + H2O [cytosol] + L-Lysine [periplasm] => ADP [cytosol] + H+ [cytosol] + L-Lysine [cytosol] + Phosphate [cytosol] | several | 3.6.3.21 | WP_085672334.1 and WP_085672723.1 | -
MEOHtrpp: Methanol reversible transport via diffusion (periplasm) | Methanol [periplasm] <=> Methanol [cytosol] | several | - | none (spontaneous) | -
MNt2pp: Manganese (Mn+2) transport in via proton symport (periplasm) | H+ [periplasm] + Mn2+ [periplasm] => H+ [cytosol] + Mn2+ [cytosol] | several | - | WP_085672171.1 | -
NH4t4pp: Ammonium transport out via K+ antiport (periplasm) | Potassium [cytosol] + Ammonium [periplasm] => Ammonium [cytosol] + Potassium [periplasm] | several | - | WP_085672042.1 | -
PA141abcpp: Phosphatidate transport via ABC system (n-C14:1, periplasm) | ATP [cytosol] + H2O [cytosol] + 1,2-ditetradec-7-enoyl-sn-glycerol 3-phosphate [cytosol] => ADP [cytosol] + H+ [cytosol] + Phosphate [cytosol] + 1,2-ditetradec-7-enoyl-sn-glycerol 3-phosphate [periplasm] | several | - | WP_085670568.1 or WP_085670588.1 or WP_085672731.1 | -
PA161abcpp: Phosphatidate transport via ABC system (n-C16:1, periplasm) | ATP [cytosol] + H2O [cytosol] + 1,2-dihexadec-9-enoyl-sn-glycerol 3-phosphate [cytosol] => ADP [cytosol] + H+ [cytosol] + Phosphate [cytosol] + 1,2-dihexadec-9-enoyl-sn-glycerol 3-phosphate [periplasm] | several | - | WP_085670568.1 or WP_085670588.1 or WP_085672731.1 | -
PE120abcpp: Phosphatidylethanolamine transport via ABC system (n-C12:0, periplasm) | ATP [cytosol] + H2O [cytosol] + Phosphatidylethanolamine (didodecanoyl, n-C12:0) [cytosol] => ADP [cytosol] + H+ [cytosol] + Phosphate [cytosol] + Phosphatidylethanolamine (didodecanoyl, n-C12:0) [periplasm] | several | - | WP_085670568.1 or WP_085670588.1 or WP_085672731.1 or WP_085672732.1 | -
PE140abcpp: Phosphatidylethanolamine transport via ABC system (n-C14:0, periplasm) | ATP [cytosol] + H2O [cytosol] + Phosphatidylethanolamine (ditetradecanoyl, n-C14:0) [cytosol] => ADP [cytosol] + H+ [cytosol] + Phosphate [cytosol] + Phosphatidylethanolamine (ditetradecanoyl, n-C14:0) [periplasm] | several | - | WP_085670568.1 or WP_085670588.1 or WP_085672731.1 | -
PE160abcpp: Phosphatidylethanolamine transport via ABC system (n-C16:0, periplasm) | ATP [cytosol] + H2O [cytosol] + Phosphatidylethanolamine (dihexadecanoyl, n-C16:0) [cytosol] => ADP [cytosol] + H+ [cytosol] + Phosphate [cytosol] + Phosphatidylethanolamine (dihexadecanoyl, n-C16:0) [periplasm] | several | - | WP_085670568.1 or WP_085670588.1 or WP_085672731.1 or WP_085672732.1 | -
PE180abcpp: Phosphatidylethanolamine transport via ABC system (n-C18:0, periplasm) | ATP [cytosol] + H2O [cytosol] + Phosphatidylethanolamine (dioctadecanoyl, n-C18:0) [cytosol] => ADP [cytosol] + H+ [cytosol] + Phosphate [cytosol] + Phosphatidylethanolamine (dioctadecanoyl, n-C18:0) [periplasm] | several | - | WP_085670568.1 or WP_085670588.1 or WP_085672731.1 or WP_085672732.1 | -
PE181abcpp: Phosphatidylethanolamine transport via ABC system (n-C18:1, periplasm) | ATP [cytosol] + H2O [cytosol] + Phosphatidylethanolamine (dioctadec-11-enoyl, n-C18:1) [cytosol] => ADP [cytosol] + H+ [cytosol] + Phosphate [cytosol] + Phosphatidylethanolamine (dioctadec-11-enoyl, n-C18:1) [periplasm] | several | - | WP_085670568.1 or WP_085670588.1 or WP_085672731.1 or WP_085672732.1 | -
PG120abcpp: Phosphatidylglycerol transport via ABC system (n-C12:0, periplasm) | ATP [cytosol] + H2O [cytosol] + Phosphatidylglycerol (didodecanoyl, n-C12:0) [cytosol] => ADP [cytosol] + H+ [cytosol] + Phosphate [cytosol] + Phosphatidylglycerol (didodecanoyl, n-C12:0) [periplasm] | several | - | WP_085670568.1 or WP_085670588.1 or WP_085672731.1 | -
PG140abcpp: Phosphatidylglycerol transport via ABC system (n-C14:0, periplasm) | ATP [cytosol] + H2O [cytosol] + Phosphatidylglycerol (ditetradecanoyl, n-C14:0) [cytosol] => ADP [cytosol] + H+ [cytosol] + Phosphate [cytosol] + Phosphatidylglycerol (ditetradecanoyl, n-C14:0) [periplasm] | several | - | WP_085670568.1 or WP_085670588.1 or WP_085672731.1 | -
PG161abcpp: Phosphatidylglycerol transport via ABC system (n-C16:1, periplasm) | ATP [cytosol] + H2O [cytosol] + Phosphatidylglycerol (dihexadec-9-enoyl, n-C16:1) [cytosol] => ADP [cytosol] + H+ [cytosol] + Phosphate [cytosol] + Phosphatidylglycerol (dihexadec-9-enoyl, n-C16:1) [periplasm] | several | - | WP_085670568.1 or WP_085670588.1 or WP_085672731.1 | -
PG180abcpp: Phosphatidylglycerol transport via ABC system (n-C18:0, periplasm) | ATP [cytosol] + H2O [cytosol] + Phosphatidylglycerol (dioctadecanoyl, n-C18:0) [cytosol] => ADP [cytosol] + H+ [cytosol] + Phosphate [cytosol] + Phosphatidylglycerol (dioctadecanoyl, n-C18:0) [periplasm] | several | - | WP_085670568.1 or WP_085670588.1 or WP_085672731.1 | -
PG181abcpp: Phosphatidylglycerol transport via ABC system (n-C18:1, periplasm) | ATP [cytosol] + H2O [cytosol] + Phosphatidylglycerol (dioctadec-11-enoyl, n-C18:1) [cytosol] => ADP [cytosol] + H+ [cytosol] + Phosphate [cytosol] + Phosphatidylglycerol (dioctadec-11-enoyl, n-C18:1) [periplasm] | several | - | WP_085670568.1 or WP_085670588.1 or WP_085672731.1 | -
PGP160abcpp: Phosphatidylglycerophosphate transport via ABC system (n-C16:0, periplasm) | ATP [cytosol] + H2O [cytosol] + Phosphatidylglycerophosphate (dihexadecanoyl, n-C16:0) [cytosol] => ADP [cytosol] + H+ [cytosol] + Phosphate [cytosol] + Phosphatidylglycerophosphate (dihexadecanoyl, n-C16:0) [periplasm] | several | - | WP_085670568.1 or WP_085670588.1 or WP_085672731.1 or WP_085672732.1 | -
PHEMEabcpp: Protoheme transport via ABC system (periplasm) | ATP [cytosol] + H2O [cytosol] + Protoheme [cytosol] => ADP [cytosol] + H+ [cytosol] + Phosphate [cytosol] + Protoheme [periplasm] | several | 3.6.3.41 | - | -
PPAt2pp: H+/Propionate symporter (periplasm) | H+ [periplasm] + Propionate (n-C3:0) [periplasm] => H+ [cytosol] + Propionate (n-C3:0) [cytosol] | several | - | - | -
PTRCt2pp: Putrescine transport in via proton symport | H+ [periplasm] + Putrescine [periplasm] => H+ [cytosol] + Putrescine [cytosol] | several | - | WP_085669244.1 | -
SALCHS4abcpp: Salmochelin S4 transport via ABC system periplasm | ATP [cytosol] + H2O [cytosol] + Salmochelin-S4 [cytosol] => ADP [cytosol] + H+ [cytosol] + Phosphate [cytosol] + Salmochelin-S4 [periplasm] | several | - | WP_085670568.1 | -
TARTRDtpp: D Tartrate facilitated transport periplasm | D-tartrate [periplasm] <=> D-tartrate [cytosol] | several | - | - | -
TAURabcpp: Taurine transport via ABC system (periplasm) | ATP [cytosol] + H2O [cytosol] + Taurine [periplasm] => ADP [cytosol] + H+ [cytosol] + Phosphate [cytosol] + Taurine [cytosol] | several | 3.6.3.36 | - | -
VANKpp: Vanillateproton symport transport | H+ [periplasm] + Vanillate [periplasm] <=> H+ [cytosol] + Vanillate [cytosol] | several | - | - | -
ARBt2rpp: L-arabinose transport via proton symport (periplasm) | L-Arabinose [periplasm] + H+ [periplasm] <=> L-Arabinose [cytosol] + H+ [cytosol] | several | - | WP_085671084.1 | -
ARBt3ipp: L-arabinose transport via proton antiport (periplasm) | L-Arabinose [cytosol] + H+ [periplasm] => H+ [cytosol] + L-Arabinose [periplasm] | several | - | WP_085672365.1 or WP_085672381.1 | -
ASO4rt2rpp: Arsenate reversible transport via symport (periplasm) | H+ [periplasm] + Arsenate [periplasm] <=> Arsenate [cytosol] + H+ [cytosol] | several | - | - | -
ASO4t4pp: Arsenate transporter via sodium antiport (periplasm) | Arsenate [cytosol] + Sodium [periplasm] => Sodium [cytosol] + Arsenate [periplasm] | several | - | WP_083111062.1 | -
CYSabcpp: L-cysteine uptake via ABC system (periplasm) | ATP [cytosol] + H2O [cytosol] + L-Cysteine [periplasm] => ADP [cytosol] + L-Cysteine [cytosol] + H+ [cytosol] + Phosphate [cytosol] | several | 3.6.3.21 | - | -
CYStpp: L-cysteine export via facilitated transport | L-Cysteine [cytosol] => L-Cysteine [periplasm] | several | - | WP_085669860.1 | -
DARBt2rpp: D-arabinose transport via proton symport (periplasm) | H+ [periplasm] + D Arabinose [periplasm] => H+ [cytosol] + D Arabinose [cytosol] | several | - | WP_085671084.1 | -
DARBt3ipp: D-arabinose transport via proton antiport (periplasm) | H+ [periplasm] + D Arabinose [cytosol] => H+ [cytosol] + D Arabinose [periplasm] | several | - | WP_085672365.1 or WP_085672381.1 | -
MELIBt2pp: Melibiose transport in via symport (periplasm) | H+ [periplasm] + Melibiose [periplasm] => H+ [cytosol] + Melibiose [cytosol] | several | - | - | -
MELIBt3ipp: Melibiose transport in via antiport (periplasm) | Melibiose [cytosol] + H+ [periplasm] => H+ [cytosol] + Melibiose [periplasm] | several | - | WP_085672365.1 or WP_085672381.1 | -